Ubiquinone and other terpenoid-quinone biosynthesis in Ajellomyces capsulata (strain NAm1 / WU24)
Subsystem of Path2Models BMID000000142240, a genome-scale metabolic model of Ajellomyces capsulata (strain NAm1 / WU24). It holds 6 reactions and 8 genes.
The model assigns no subsystems; reactions are grouped by the KEGG pathway of their KEGG reaction, so a group may be only a fragment of its pathway. Arrows are two-way because the pipeline did not curate directions.

1. 4-Hydroxyphenylpyruvate:oxygen oxidoreductase (hydroxylating,decarboxylating), EC 1.13.11.27
   CO(2) + homogentisate ⇌ 3-(4-hydroxyphenyl)pyruvate + dioxygen  (intracellular)
   Genes: HCAG_01683 or HCAG_05719
   KEGG R02521

2. L-tyrosine:2-oxoglutarate aminotransferase, EC 2.6.1.1, 2.6.1.5, 2.6.1.57, 2.6.1.9
   2-oxoglutarate + L-tyrosine zwitterion ⇌ 3-(4-hydroxyphenyl)pyruvate + L-glutamate  (intracellular)
   Genes: HCAG_04617 or HCAG_06102 or HCAG_08678 or HCAG_06729
   KEGG R00734

3. R08775, EC 1.14.13.-
   H2O + NADP(+) + 2-Polyprenyl-3-methyl-5-hydroxy-6-methoxy-1,4-benzoquinone ⇌ H(+) + dioxygen + NADPH + 2-Polyprenyl-3-methyl-6-methoxy-1,4-benzoquinone  (intracellular)
   Genes: HCAG_08844
   KEGG R08775

4. R08774, EC 2.1.1.201
   S-adenosyl-L-homocysteine + 2-Polyprenyl-3-methyl-6-methoxy-1,4-benzoquinone ⇌ S-adenosyl-L-methionine + 2-Polyprenyl-6-methoxy-1,4-benzoquinone  (intracellular)
   Genes: HCAG_05752
   KEGG R08774

5. R04983, EC 2.1.1.201
   H(+) + S-adenosyl-L-homocysteine + 2-Hexaprenyl-3-methyl-6-methoxy-1,4-benzoquinone ⇌ S-adenosyl-L-methionine + 2-hexaprenyl-6-methoxy-1,4-benzoquinone  (intracellular)
   Genes: HCAG_05752
   KEGG R04983

6. R04984, EC 1.14.13.-
   H(+) + H2O + NADP(+) + 2-Hexaprenyl-3-methyl-5-hydroxy-6-methoxy-1,4-benzoquinone ⇌ H(+) + dioxygen + NADPH + 2-Hexaprenyl-3-methyl-6-methoxy-1,4-benzoquinone  (intracellular)
   Genes: HCAG_08844
   KEGG R04984

Genes: HCAG_01683, HCAG_05719, HCAG_04617, HCAG_06102, HCAG_08678, HCAG_06729, HCAG_05752, HCAG_08844